Gluconeogenesis in Tauraco erythrolophus

Class: Carbohydrate biosynthesis. Proteins placed by automatic annotation (unreviewed entries).

Member: phosphoenolpyruvate carboxykinase (GTP) (EC 4.1.1.32). Genes: N340_00364 (A0A093BZ71)
  oxaloacetate + GTP = phosphoenolpyruvate + GDP + CO2 [RHEA:10388]
  L-seryl-[protein] + GTP = O-phospho-L-seryl-[protein] + GDP + H(+) [RHEA:64020]
Member: fructose-bisphosphatase (EC 3.1.3.11). Genes: N340_00579 (A0A093BT89), N340_00580 (A0A093BX36)
  beta-D-fructose 1,6-bisphosphate + H2O = beta-D-fructose 6-phosphate + phosphate [RHEA:11064]
Member: glucose-6-phosphatase (EC 3.1.3.9). Genes: N340_09891 (A0A093CJH8), N340_01264 (A0A093CU19)
  D-glucose 6-phosphate + H2O = D-glucose + phosphate [RHEA:16689]
Member: triose-phosphate isomerase (EC 5.3.1.1); methylglyoxal synthase (EC 4.2.3.3). Genes: N340_14206 (A0A093C230)
  D-glyceraldehyde 3-phosphate = dihydroxyacetone phosphate [RHEA:18585]
  dihydroxyacetone phosphate = methylglyoxal + phosphate [RHEA:17937]
